Chlorella Ohadii GEM (fayazsoleymani/c_ohadii_GEM): Reactions with no subsystem (part 3 of 5)
Organism: Chlorella ohadii
1699 reactions and 238 genes.

reaction | equation | compartment | EC | gene rule | PMID
e_KAI7837450.1 | 46617.7 Pool → prot_KAI7837450.1 | 0 | - | - | -
e_KAI7837472.1 | 27248.5 Pool → prot_KAI7837472.1 | 0 | - | - | -
e_KAI7837493.1 | 43180.8 Pool → prot_KAI7837493.1 | 0 | - | - | -
e_KAI7837513.1 | 88924.8 Pool → prot_KAI7837513.1 | 0 | - | - | -
R13051No3 | 1.36054e-06 prot_KAI7837513.1 + pmet_R13051 → | 0 | - | - | -
R13065No3 | 2.5422e-06 prot_KAI7837513.1 + pmet_R13065 → | 0 | - | - | -
R13081No3 | 1.72639e-06 prot_KAI7837513.1 + pmet_R13081 → | 0 | - | - | -
e_KAI7837525.1 | 68013.5 Pool → prot_KAI7837525.1 | 0 | - | - | -
e_KAI7837531.1 | 55436.2 Pool → prot_KAI7837531.1 | 0 | - | - | -
e_KAI7837532.1 | 52350.9 Pool → prot_KAI7837532.1 | 0 | - | - | -
e_KAI7837539.1 | 34038 Pool → prot_KAI7837539.1 | 0 | - | - | -
e_KAI7837558.1 | 68025.3 Pool → prot_KAI7837558.1 | 0 | - | - | -
e_KAI7837566.1 | 21395.9 Pool → prot_KAI7837566.1 | 0 | - | - | -
e_KAI7837580.1 | 40545.7 Pool → prot_KAI7837580.1 | 0 | - | - | -
e_KAI7837586.1 | 40238.5 Pool → prot_KAI7837586.1 | 0 | - | - | -
RXN-10841No8 | 0.000375874 prot_KAI7837586.1 + pmet_RXN-10841 → | 0 | - | - | -
RXN-13363No1 | 0.000375874 prot_KAI7837586.1 + pmet_RXN-13363 → | 0 | - | - | -
e_KAI7837587.1 | 55569.4 Pool → prot_KAI7837587.1 | 0 | - | - | -
e_KAI7837592.1 | 43142.3 Pool → prot_KAI7837592.1 | 0 | - | - | -
e_KAI7837599.1 | 84466.2 Pool → prot_KAI7837599.1 | 0 | - | - | -
e_KAI7837600.1 | 79068.1 Pool → prot_KAI7837600.1 | 0 | - | - | -
ATPSYN-RXNNo6 | 0.000101499 prot_KAI7837600.1 + pmet_ATPSYN-RXN → | 0 | - | - | -
e_KAI7837603.1 | 31737.1 Pool → prot_KAI7837603.1 | 0 | - | - | -
e_KAI7837614.1 | 54962.9 Pool → prot_KAI7837614.1 | 0 | - | - | -
e_KAI7837615.1 | 94883.2 Pool → prot_KAI7837615.1 | 0 | - | - | -
e_KAI7837616.1 | 129318 Pool → prot_KAI7837616.1 | 0 | - | - | -
e_KAI7837618.1 | 152810 Pool → prot_KAI7837618.1 | 0 | - | - | -
e_KAI7837624.1 | 56415.4 Pool → prot_KAI7837624.1 | 0 | - | - | -
ACETOLACTREDUCTOISOM-RXNNo1 | 0.000126191 prot_KAI7837624.1 + pmet_ACETOLACTREDUCTOISOM-RXN → | 0 | - | - | -
e_KAI7837625.1 | 59780.2 Pool → prot_KAI7837625.1 | 0 | - | - | -
ACETOLACTREDUCTOISOM-RXNNo2 | 4.99415e-05 prot_KAI7837625.1 + pmet_ACETOLACTREDUCTOISOM-RXN → | 0 | - | - | -
e_KAI7837626.1 | 56408.4 Pool → prot_KAI7837626.1 | 0 | - | - | -
ACETOLACTREDUCTOISOM-RXNNo3 | 9.34531e-05 prot_KAI7837626.1 + pmet_ACETOLACTREDUCTOISOM-RXN → | 0 | - | - | -
e_KAI7837636.1 | 29715.8 Pool → prot_KAI7837636.1 | 0 | - | - | -
e_KAI7837637.1 | 109621 Pool → prot_KAI7837637.1 | 0 | - | - | -
RXN-6622No1 | 1.70857e-05 prot_KAI7837637.1 + pmet_RXN-6622 → | 0 | - | - | -
e_KAI7837638.1 | 105848 Pool → prot_KAI7837638.1 | 0 | - | - | -
RXN-6622No2 | 1.5626e-05 prot_KAI7837638.1 + pmet_RXN-6622 → | 0 | - | - | -
e_KAI7837639.1 | 32757.3 Pool → prot_KAI7837639.1 | 0 | - | - | -
e_KAI7837648.1 | 95831.2 Pool → prot_KAI7837648.1 | 0 | - | - | -
e_KAI7837666.1 | 79749.4 Pool → prot_KAI7837666.1 | 0 | - | - | -
RXN-14037No1 | 1.4291e-05 prot_KAI7837666.1 + pmet_RXN-14037 → | 0 | - | - | -
e_KAI7837667.1 | 78578.1 Pool → prot_KAI7837667.1 | 0 | - | - | -
RXN-14037No2 | 1.86818e-05 prot_KAI7837667.1 + pmet_RXN-14037 → | 0 | - | - | -
e_KAI7837673.1 | 32250.8 Pool → prot_KAI7837673.1 | 0 | - | - | -
RXN-10841No9 | 0.000222246 prot_KAI7837673.1 + pmet_RXN-10841 → | 0 | - | - | -
e_KAI7837674.1 | 29636.8 Pool → prot_KAI7837674.1 | 0 | - | - | -
dRXN_CYTOCHROME-B5-REDUCTASE-RXN_ENDOPLASMIC_RETICULUMNo2 | 6.22725e-06 prot_KAI7837674.1 + pmet_dRXN_CYTOCHROME-B5-REDUCTASE-RXN_ENDOPLASMIC_RETICULUM → | 0 | - | - | -
e_KAI7837675.1 | 67939.1 Pool → prot_KAI7837675.1 | 0 | - | - | -
e_KAI7837690.1 | 62776.6 Pool → prot_KAI7837690.1 | 0 | - | - | -
e_KAI7837698.1 | 33035.8 Pool → prot_KAI7837698.1 | 0 | - | - | -
e_KAI7837708.1 | 32686.1 Pool → prot_KAI7837708.1 | 0 | - | - | -
e_KAI7837710.1 | 21996.4 Pool → prot_KAI7837710.1 | 0 | - | - | -
ENZRXN-201-RXNNo2 | 3.84371e-05 prot_KAI7837710.1 + pmet_ENZRXN-201-RXN → | 0 | - | - | -
1.1.1.210-RXNNo2 | 3.93215e-05 prot_KAI7837710.1 + pmet_1.1.1.210-RXN → | 0 | - | - | -
RXN-12078No2 | 3.31214e-05 prot_KAI7837710.1 + pmet_RXN-12078 → | 0 | - | - | -
RXN-12484No4 | 2.31722e-05 prot_KAI7837710.1 + pmet_RXN-12484 → | 0 | - | - | -
e_KAI7837736.1 | 41698.2 Pool → prot_KAI7837736.1 | 0 | - | - | -
e_KAI7837751.1 | 43465.2 Pool → prot_KAI7837751.1 | 0 | - | - | -
e_KAI7837757.1 | 70021.1 Pool → prot_KAI7837757.1 | 0 | - | - | -
e_KAI7837766.1 | 55933.6 Pool → prot_KAI7837766.1 | 0 | - | - | -
GLUTDEHYD-RXNNo4 | 1.59332e-06 prot_KAI7837766.1 + pmet_GLUTDEHYD-RXN → | 0 | - | - | -
e_KAI7837786.1 | 31274.2 Pool → prot_KAI7837786.1 | 0 | - | - | -
TRIOSEPISOMERIZATION-RXNNo1 | 6.21174e-05 prot_KAI7837786.1 + pmet_TRIOSEPISOMERIZATION-RXN → | 0 | - | - | -
e_KAI7837822.1 | 50878.8 Pool → prot_KAI7837822.1 | 0 | - | - | -
e_KAI7837823.1 | 83649.2 Pool → prot_KAI7837823.1 | 0 | - | - | -
e_KAI7837861.1 | 39339 Pool → prot_KAI7837861.1 | 0 | - | - | -
e_KAI7837900.1 | 129884 Pool → prot_KAI7837900.1 | 0 | - | - | -
e_KAI7837903.1 | 51772.1 Pool → prot_KAI7837903.1 | 0 | - | - | -
e_KAI7837904.1 | 46394.9 Pool → prot_KAI7837904.1 | 0 | - | - | -
e_KAI7837906.1 | 103278 Pool → prot_KAI7837906.1 | 0 | - | - | -
e_KAI7837914.1 | 21219.3 Pool → prot_KAI7837914.1 | 0 | - | - | -
e_KAI7837926.1 | 53681.1 Pool → prot_KAI7837926.1 | 0 | - | - | -
e_KAI7837927.1 | 89867.6 Pool → prot_KAI7837927.1 | 0 | - | - | -
e_KAI7837932.1 | 40284.3 Pool → prot_KAI7837932.1 | 0 | - | - | -
e_KAI7837934.1 | 62647.9 Pool → prot_KAI7837934.1 | 0 | - | - | -
e_KAI7837939.1 | 83821.1 Pool → prot_KAI7837939.1 | 0 | - | - | -
e_KAI7837950.1 | 100701 Pool → prot_KAI7837950.1 | 0 | - | - | -
e_KAI7837951.1 | 97683.8 Pool → prot_KAI7837951.1 | 0 | - | - | -
e_KAI7837952.1 | 44911.7 Pool → prot_KAI7837952.1 | 0 | - | - | -
e_KAI7837955.1 | 52460.2 Pool → prot_KAI7837955.1 | 0 | - | - | -
e_KAI7837959.1 | 135019 Pool → prot_KAI7837959.1 | 0 | - | - | -
e_KAI7837964.1 | 54389.3 Pool → prot_KAI7837964.1 | 0 | - | - | -
e_KAI7837968.1 | 62216.4 Pool → prot_KAI7837968.1 | 0 | - | - | -
e_KAI7837973.1 | 38521.5 Pool → prot_KAI7837973.1 | 0 | - | - | -
e_KAI7837976.1 | 75543.2 Pool → prot_KAI7837976.1 | 0 | - | - | -
3.2.1.48-RXNNo3 | 4.10416e-06 prot_KAI7837976.1 + pmet_3.2.1.48-RXN → | 0 | - | - | -
e_KAI7837982.1 | 31633.2 Pool → prot_KAI7837982.1 | 0 | - | - | -
e_KAI7837984.1 | 61294.7 Pool → prot_KAI7837984.1 | 0 | - | - | -
e_KAI7837988.1 | 116912 Pool → prot_KAI7837988.1 | 0 | - | - | -
e_KAI7837992.1 | 46978.6 Pool → prot_KAI7837992.1 | 0 | - | - | -
e_KAI7837993.1 | 57225.9 Pool → prot_KAI7837993.1 | 0 | - | - | -
e_KAI7838001.1 | 63777.2 Pool → prot_KAI7838001.1 | 0 | - | - | -
PEPTIDYLPROLYL-ISOMERASE-RXNNo9 | 2.24605e-05 prot_KAI7838001.1 + pmet_PEPTIDYLPROLYL-ISOMERASE-RXN → | 0 | - | - | -
e_KAI7838009.1 | 111087 Pool → prot_KAI7838009.1 | 0 | - | - | -
ATPSYN-RXNNo8 | 5.62045e-05 prot_KAI7838009.1 + pmet_ATPSYN-RXN → | 0 | - | - | -
e_KAI7838012.1 | 86382.3 Pool → prot_KAI7838012.1 | 0 | - | - | -
e_KAI7838013.1 | 82860.3 Pool → prot_KAI7838013.1 | 0 | - | - | -
e_KAI7838025.1 | 115766 Pool → prot_KAI7838025.1 | 0 | - | - | -
TREHALOSEPHOSPHA-RXNNo1 | 2.71761e-05 prot_KAI7838025.1 + pmet_TREHALOSEPHOSPHA-RXN → | 0 | - | - | -
TREHALOSE6PSYN-RXNNo1 | 5.38941e-05 prot_KAI7838025.1 + pmet_TREHALOSE6PSYN-RXN → | 0 | - | - | -
e_KAI7838029.1 | 102613 Pool → prot_KAI7838029.1 | 0 | - | - | -
e_KAI7838041.1 | 75709.1 Pool → prot_KAI7838041.1 | 0 | - | - | -
e_KAI7838052.1 | 53785.5 Pool → prot_KAI7838052.1 | 0 | - | - | -
e_KAI7838053.1 | 58205.4 Pool → prot_KAI7838053.1 | 0 | - | - | -
e_KAI7838111.1 | 60901.7 Pool → prot_KAI7838111.1 | 0 | - | - | -
e_KAI7838112.1 | 61593.5 Pool → prot_KAI7838112.1 | 0 | - | - | -
e_KAI7838140.1 | 100832 Pool → prot_KAI7838140.1 | 0 | - | - | -
e_KAI7838142.1 | 18011.3 Pool → prot_KAI7838142.1 | 0 | - | - | -
e_KAI7838169.1 | 24307.7 Pool → prot_KAI7838169.1 | 0 | - | - | -
e_KAI7838183.1 | 28196 Pool → prot_KAI7838183.1 | 0 | - | - | -
TROPINE-DEHYDROGENASE-RXNNo1 | 8.46301e-05 prot_KAI7838183.1 + pmet_TROPINE-DEHYDROGENASE-RXN → | 0 | - | - | -
e_KAI7838186.1 | 122970 Pool → prot_KAI7838186.1 | 0 | - | - | -
e_KAI7838188.1 | 211642 Pool → prot_KAI7838188.1 | 0 | - | - | -
e_KAI7838192.1 | 67363.6 Pool → prot_KAI7838192.1 | 0 | - | - | -
dRXN_METHENYLTHFCYCLOHYDRO-RXN_MITOCHONDRIONNo3 | 2.79334e-05 prot_KAI7838192.1 + pmet_dRXN_METHENYLTHFCYCLOHYDRO-RXN_MITOCHONDRION → | 0 | - | - | -
dRXN_METHYLENETHFDEHYDROG-NADP-RXN_MITOCHONDRIONNo3 | 2.87775e-05 prot_KAI7838192.1 + pmet_dRXN_METHYLENETHFDEHYDROG-NADP-RXN_MITOCHONDRION → | 0 | - | - | -
e_KAI7838215.1 | 33677.9 Pool → prot_KAI7838215.1 | 0 | - | - | -
e_KAI7838226.1 | 34130.4 Pool → prot_KAI7838226.1 | 0 | - | - | -
e_KAI7838236.1 | 45078.9 Pool → prot_KAI7838236.1 | 0 | - | - | -
TREHALA-RXNNo1 | 5.77175e-06 prot_KAI7838236.1 + pmet_TREHALA-RXN → | 0 | - | - | -
e_KAI7838237.1 | 32080.2 Pool → prot_KAI7838237.1 | 0 | - | - | -
TREHALA-RXNNo2 | 4.4756e-06 prot_KAI7838237.1 + pmet_TREHALA-RXN → | 0 | - | - | -
e_KAI7838259.1 | 15651.5 Pool → prot_KAI7838259.1 | 0 | - | - | -
e_KAI7838260.1 | 63004.8 Pool → prot_KAI7838260.1 | 0 | - | - | -
e_KAI7838277.1 | 56125.7 Pool → prot_KAI7838277.1 | 0 | - | - | -
ALDXANAU-RXNNo4 | 2.66212e-05 prot_KAI7838277.1 + pmet_ALDXANAU-RXN → | 0 | - | - | -
dRXN_RXN-8014_MITOCHONDRIONNo3 | 2.35854e-05 prot_KAI7838277.1 + pmet_dRXN_RXN-8014_MITOCHONDRION → | 0 | - | - | -
dRXN_RXN-8014_THYLAKOID_PLASTIDNo3 | 2.35854e-05 prot_KAI7838277.1 + pmet_dRXN_RXN-8014_THYLAKOID_PLASTID → | 0 | - | - | -
dRXN_R07441_MITOCHONDRIONNo3 | 2.30795e-05 prot_KAI7838277.1 + pmet_dRXN_R07441_MITOCHONDRION → | 0 | - | - | -
dRXN_R07441_THYLAKOID_PLASTIDNo3 | 2.30795e-05 prot_KAI7838277.1 + pmet_dRXN_R07441_THYLAKOID_PLASTID → | 0 | - | - | -
e_KAI7838288.1 | 55035.8 Pool → prot_KAI7838288.1 | 0 | - | - | -
e_KAI7838295.1 | 41464.3 Pool → prot_KAI7838295.1 | 0 | - | - | -
SULFOCYS-RXNNo4 | 1.92463e-05 prot_KAI7838295.1 + pmet_SULFOCYS-RXN → | 0 | - | - | -
L-3-CYANOALANINE-SYNTHASE-RXNNo2 | 2.0427e-05 prot_KAI7838295.1 + pmet_L-3-CYANOALANINE-SYNTHASE-RXN → | 0 | - | - | -
R04859No5: cysteine synthase (Thiosulfate) | 1.98278e-05 prot_KAI7838295.1 + pmet_R04859 → | 0 | - | - | -
e_KAI7838296.1 | 106415 Pool → prot_KAI7838296.1 | 0 | - | - | -
e_KAI7838327.1 | 44040.7 Pool → prot_KAI7838327.1 | 0 | - | - | -
e_KAI7838367.1 | 56219.1 Pool → prot_KAI7838367.1 | 0 | - | - | -
e_KAI7838390.1 | 47048.1 Pool → prot_KAI7838390.1 | 0 | - | - | -
e_KAI7838404.1 | 45165.3 Pool → prot_KAI7838404.1 | 0 | - | - | -
e_KAI7838407.1 | 25001.8 Pool → prot_KAI7838407.1 | 0 | - | - | -
e_KAI7838412.1 | 29424.7 Pool → prot_KAI7838412.1 | 0 | - | - | -
e_KAI7838452.1 | 25589 Pool → prot_KAI7838452.1 | 0 | - | - | -
e_KAI7838456.1 | 71844.7 Pool → prot_KAI7838456.1 | 0 | - | - | -
e_KAI7838464.1 | 214624 Pool → prot_KAI7838464.1 | 0 | - | - | -
e_KAI7838470.1 | 55025 Pool → prot_KAI7838470.1 | 0 | - | - | -
e_KAI7838483.1 | 21048.9 Pool → prot_KAI7838483.1 | 0 | - | - | -
e_KAI7838491.1 | 48669.8 Pool → prot_KAI7838491.1 | 0 | - | - | -
e_KAI7838506.1 | 33105.7 Pool → prot_KAI7838506.1 | 0 | - | - | -
e_KAI7838515.1 | 87309.9 Pool → prot_KAI7838515.1 | 0 | - | - | -
e_KAI7838520.1 | 106067 Pool → prot_KAI7838520.1 | 0 | - | - | -
e_KAI7838523.1 | 136079 Pool → prot_KAI7838523.1 | 0 | - | - | -
e_KAI7838527.1 | 49929.8 Pool → prot_KAI7838527.1 | 0 | - | - | -
e_KAI7838529.1 | 37682.9 Pool → prot_KAI7838529.1 | 0 | - | - | -
e_KAI7838534.1 | 52278.3 Pool → prot_KAI7838534.1 | 0 | - | - | -
e_KAI7838536.1 | 55215.7 Pool → prot_KAI7838536.1 | 0 | - | - | -
e_KAI7838539.1 | 54606.2 Pool → prot_KAI7838539.1 | 0 | - | - | -
e_KAI7838542.1 | 17560 Pool → prot_KAI7838542.1 | 0 | - | - | -
e_KAI7838547.1 | 34288.8 Pool → prot_KAI7838547.1 | 0 | - | - | -
e_KAI7838571.1 | 64970 Pool → prot_KAI7838571.1 | 0 | - | - | -
RXN-11667No2 | 2.61743e-05 prot_KAI7838571.1 + pmet_RXN-11667 → | 0 | - | - | -
e_KAI7838580.1 | 68609.1 Pool → prot_KAI7838580.1 | 0 | - | - | -
e_KAI7838585.1 | 123458 Pool → prot_KAI7838585.1 | 0 | - | - | -
e_KAI7838586.1 | 70007 Pool → prot_KAI7838586.1 | 0 | - | - | -
e_KAI7838599.1 | 34232.6 Pool → prot_KAI7838599.1 | 0 | - | - | -
e_KAI7838609.1 | 59071.8 Pool → prot_KAI7838609.1 | 0 | - | - | -
e_KAI7838618.1 | 190387 Pool → prot_KAI7838618.1 | 0 | - | - | -
e_KAI7838625.1 | 101820 Pool → prot_KAI7838625.1 | 0 | - | - | -
e_KAI7838627.1 | 41489.6 Pool → prot_KAI7838627.1 | 0 | - | - | -
e_KAI7838657.1 | 40726.1 Pool → prot_KAI7838657.1 | 0 | - | - | -
e_KAI7838679.1 | 33808.6 Pool → prot_KAI7838679.1 | 0 | - | - | -
ACETATEKIN-RXNNo1 | 2.40685e-05 prot_KAI7838679.1 + pmet_ACETATEKIN-RXN → | 0 | - | - | -
e_KAI7838688.1 | 110609 Pool → prot_KAI7838688.1 | 0 | - | - | -
e_KAI7838690.1 | 51809.2 Pool → prot_KAI7838690.1 | 0 | - | - | -
e_KAI7838691.1 | 49151.2 Pool → prot_KAI7838691.1 | 0 | - | - | -
e_KAI7838692.1 | 48209.1 Pool → prot_KAI7838692.1 | 0 | - | - | -
e_KAI7838722.1 | 31969.5 Pool → prot_KAI7838722.1 | 0 | - | - | -
PYRIDOXINE-4-DEHYDROGENASE-RXNNo1 | 2.31448e-05 prot_KAI7838722.1 + pmet_PYRIDOXINE-4-DEHYDROGENASE-RXN → | 0 | - | - | -
dRXN_PYRIDOXINE-4-DEHYDROGENASE-RXN_LYSOSOME_VACUOLENo1 | 2.31448e-05 prot_KAI7838722.1 + pmet_dRXN_PYRIDOXINE-4-DEHYDROGENASE-RXN_LYSOSOME_VACUOLE → | 0 | - | - | -
e_KAI7838730.1 | 24455.2 Pool → prot_KAI7838730.1 | 0 | - | - | -
NADH-DEHYDROG-A-RXNNo2 | 1.80208e-05 prot_KAI7838730.1 + pmet_NADH-DEHYDROG-A-RXN → | 0 | - | - | -
e_KAI7838749.1 | 100147 Pool → prot_KAI7838749.1 | 0 | - | - | -
e_KAI7838752.1 | 27037.9 Pool → prot_KAI7838752.1 | 0 | - | - | -
e_KAI7838757.1 | 56581.3 Pool → prot_KAI7838757.1 | 0 | - | - | -
e_KAI7838779.1 | 39566.2 Pool → prot_KAI7838779.1 | 0 | - | - | -
e_KAI7838787.1 | 90905.5 Pool → prot_KAI7838787.1 | 0 | - | - | -
e_KAI7838795.1 | 204161 Pool → prot_KAI7838795.1 | 0 | - | - | -
RXN-11667No3 | 4.68762e-06 prot_KAI7838795.1 + pmet_RXN-11667 → | 0 | - | - | -
RXN-14271No2 | 5.92133e-06 prot_KAI7838795.1 + pmet_RXN-14271 → | 0 | - | - | -
RXN-12570No2 | 6.28458e-06 prot_KAI7838795.1 + pmet_RXN-12570 → | 0 | - | - | -
e_KAI7838805.1 | 63823.1 Pool → prot_KAI7838805.1 | 0 | - | - | -
N-ACETYLTRANSFER-RXNNo2 | 0.000101514 prot_KAI7838805.1 + pmet_N-ACETYLTRANSFER-RXN → | 0 | - | - | -
e_KAI7838814.1 | 29649.1 Pool → prot_KAI7838814.1 | 0 | - | - | -
e_KAI7838815.1 | 57210.7 Pool → prot_KAI7838815.1 | 0 | - | - | -
e_KAI7838816.1 | 55903.3 Pool → prot_KAI7838816.1 | 0 | - | - | -
e_KAI7838822.1 | 90278.8 Pool → prot_KAI7838822.1 | 0 | - | - | -
e_KAI7838825.1 | 67553.6 Pool → prot_KAI7838825.1 | 0 | - | - | -
e_KAI7838852.1 | 59872.8 Pool → prot_KAI7838852.1 | 0 | - | - | -
GLU6PDEHYDROG-RXNNo1 | 1.28016e-06 prot_KAI7838852.1 + pmet_GLU6PDEHYDROG-RXN → | 0 | - | - | -
dRXN_GLU6PDEHYDROG-RXN_ENDOPLASMIC_RETICULUMNo1 | 1.28016e-06 prot_KAI7838852.1 + pmet_dRXN_GLU6PDEHYDROG-RXN_ENDOPLASMIC_RETICULUM → | 0 | - | - | -
e_KAI7838862.1 | 44381.8 Pool → prot_KAI7838862.1 | 0 | - | - | -
e_KAI7838863.1 | 47997.1 Pool → prot_KAI7838863.1 | 0 | - | - | -
e_KAI7838875.1 | 32569.7 Pool → prot_KAI7838875.1 | 0 | - | - | -
RXN0-5224No2 | 1.00444e-05 prot_KAI7838875.1 + pmet_RXN0-5224 → | 0 | - | - | -
CARBODEHYDRAT-RXNNo2 | 1.00444e-05 prot_KAI7838875.1 + pmet_CARBODEHYDRAT-RXN → | 0 | - | - | -
e_KAI7838879.1 | 56689.5 Pool → prot_KAI7838879.1 | 0 | - | - | -
e_KAI7838880.1 | 15558.6 Pool → prot_KAI7838880.1 | 0 | - | - | -
e_KAI7838881.1 | 131919 Pool → prot_KAI7838881.1 | 0 | - | - | -
e_KAI7838917.1 | 59166.3 Pool → prot_KAI7838917.1 | 0 | - | - | -
R12959No1 | 5.74164e-05 prot_KAI7838917.1 + pmet_R12959 → | 0 | - | - | -
e_KAI7838923.1 | 363304 Pool → prot_KAI7838923.1 | 0 | - | - | -
e_KAI7838924.1 | 362449 Pool → prot_KAI7838924.1 | 0 | - | - | -
e_KAI7838945.1 | 51550.6 Pool → prot_KAI7838945.1 | 0 | - | - | -
e_KAI7838946.1 | 49585.2 Pool → prot_KAI7838946.1 | 0 | - | - | -
e_KAI7838948.1 | 31600.8 Pool → prot_KAI7838948.1 | 0 | - | - | -
e_KAI7838952.1 | 65862.1 Pool → prot_KAI7838952.1 | 0 | - | - | -
e_KAI7838954.1 | 35533.5 Pool → prot_KAI7838954.1 | 0 | - | - | -
e_KAI7838960.1 | 55542.1 Pool → prot_KAI7838960.1 | 0 | - | - | -
TAGAKIN-RXNNo4 | 0.000141032 prot_KAI7838960.1 + pmet_TAGAKIN-RXN → | 0 | - | - | -
e_KAI7838961.1 | 100691 Pool → prot_KAI7838961.1 | 0 | - | - | -
e_KAI7838967.1 | 68369.2 Pool → prot_KAI7838967.1 | 0 | - | - | -
e_KAI7838973.1 | 62633.2 Pool → prot_KAI7838973.1 | 0 | - | - | -
NADH-DEHYDROG-A-RXNNo3 | 1.19534e-05 prot_KAI7838973.1 + pmet_NADH-DEHYDROG-A-RXN → | 0 | - | - | -
e_KAI7838986.1 | 26651.3 Pool → prot_KAI7838986.1 | 0 | - | - | -
e_KAI7839001.1 | 60819.8 Pool → prot_KAI7839001.1 | 0 | - | - | -
URKI-RXNNo2 | 1.86369e-05 prot_KAI7839001.1 + pmet_URKI-RXN → | 0 | - | - | -
e_KAI7839002.1 | 192684 Pool → prot_KAI7839002.1 | 0 | - | - | -
URKI-RXNNo1 | 3.97468e-05 prot_KAI7839002.1 + pmet_URKI-RXN → | 0 | - | - | -
e_KAI7839004.1 | 38377.2 Pool → prot_KAI7839004.1 | 0 | - | - | -
e_KAI7839010.1 | 220283 Pool → prot_KAI7839010.1 | 0 | - | - | -
e_KAI7839014.1 | 29405.6 Pool → prot_KAI7839014.1 | 0 | - | - | -
e_KAI7839018.1 | 143339 Pool → prot_KAI7839018.1 | 0 | - | - | -
e_KAI7839033.1 | 64941.5 Pool → prot_KAI7839033.1 | 0 | - | - | -
e_KAI7839042.1 | 47211.5 Pool → prot_KAI7839042.1 | 0 | - | - | -
R02508No1: O-Succinyl-L-homoserine succinate-lyase (adding cysteine) | 1.81338e-05 prot_KAI7839042.1 + pmet_R02508 → | 0 | - | - | -
dRXN_R02026_CYTOPLASMNo1 | 1.92463e-05 prot_KAI7839042.1 + pmet_dRXN_R02026_CYTOPLASM → | 0 | - | - | -
dRXN_R04930_CYTOPLASMNo1 | 3.38835e-05 prot_KAI7839042.1 + pmet_dRXN_R04930_CYTOPLASM → | 0 | - | - | -
dRXN_R04945_CYTOPLASMNo1 | 1.92463e-05 prot_KAI7839042.1 + pmet_dRXN_R04945_CYTOPLASM → | 0 | - | - | -
e_KAI7839061.1 | 33245.7 Pool → prot_KAI7839061.1 | 0 | - | - | -
e_KAI7839065.1 | 51776.7 Pool → prot_KAI7839065.1 | 0 | - | - | -
e_KAI7839070.1 | 29282.2 Pool → prot_KAI7839070.1 | 0 | - | - | -
e_KAI7839077.1 | 32383.5 Pool → prot_KAI7839077.1 | 0 | - | - | -
e_KAI7839092.1 | 157235 Pool → prot_KAI7839092.1 | 0 | - | - | -
e_KAI7839093.1 | 158279 Pool → prot_KAI7839093.1 | 0 | - | - | -
e_KAI7839106.1 | 50908.9 Pool → prot_KAI7839106.1 | 0 | - | - | -
e_KAI7839108.1 | 44013.5 Pool → prot_KAI7839108.1 | 0 | - | - | -
e_KAI7839129.1 | 48317.1 Pool → prot_KAI7839129.1 | 0 | - | - | -
e_KAI7839151.1 | 41298.2 Pool → prot_KAI7839151.1 | 0 | - | - | -
e_KAI7839165.1 | 125341 Pool → prot_KAI7839165.1 | 0 | - | - | -
e_KAI7839172.1 | 47196.4 Pool → prot_KAI7839172.1 | 0 | - | - | -
e_KAI7839181.1 | 70414.9 Pool → prot_KAI7839181.1 | 0 | - | - | -
e_KAI7839200.1 | 134133 Pool → prot_KAI7839200.1 | 0 | - | - | -
e_KAI7839213.1 | 39845.2 Pool → prot_KAI7839213.1 | 0 | - | - | -
dRXN_R04780_ENDOPLASMIC_RETICULUMNo2 | 1.39033e-05 prot_KAI7839213.1 + pmet_dRXN_R04780_ENDOPLASMIC_RETICULUM → | 0 | - | - | -
e_KAI7839238.1 | 33436.3 Pool → prot_KAI7839238.1 | 0 | - | - | -
RXN-10841No1 | 0.000157027 prot_KAI7839238.1 + pmet_RXN-10841 → | 0 | - | - | -
e_KAI7839245.1 | 51101.6 Pool → prot_KAI7839245.1 | 0 | - | - | -
e_KAI7839249.1 | 74537.3 Pool → prot_KAI7839249.1 | 0 | - | - | -
e_KAI7839258.1 | 60813.5 Pool → prot_KAI7839258.1 | 0 | - | - | -
e_KAI7839261.1 | 52902.7 Pool → prot_KAI7839261.1 | 0 | - | - | -
e_KAI7839287.1 | 83257.4 Pool → prot_KAI7839287.1 | 0 | - | - | -
e_KAI7839309.1 | 83947 Pool → prot_KAI7839309.1 | 0 | - | - | -
dRXN_R02073_CHLOROPLASTNo1 | 4.34433e-06 prot_KAI7839309.1 + pmet_dRXN_R02073_CHLOROPLAST → | 0 | - | - | -
e_KAI7839314.1 | 64053.6 Pool → prot_KAI7839314.1 | 0 | - | - | -
dRXN_R02073_CHLOROPLASTNo2 | 7.90043e-06 prot_KAI7839314.1 + pmet_dRXN_R02073_CHLOROPLAST → | 0 | - | - | -
e_KAI7839328.1 | 72334.4 Pool → prot_KAI7839328.1 | 0 | - | - | -
e_KAI7839353.1 | 24548.9 Pool → prot_KAI7839353.1 | 0 | - | - | -
e_KAI7839364.1 | 96012 Pool → prot_KAI7839364.1 | 0 | - | - | -
e_KAI7839365.1 | 28473.7 Pool → prot_KAI7839365.1 | 0 | - | - | -
e_KAI7839387.1 | 43991.4 Pool → prot_KAI7839387.1 | 0 | - | - | -
e_KAI7839388.1 | 96751.4 Pool → prot_KAI7839388.1 | 0 | - | - | -
e_KAI7839397.1 | 144211 Pool → prot_KAI7839397.1 | 0 | - | - | -
e_KAI7839398.1 | 92691.3 Pool → prot_KAI7839398.1 | 0 | - | - | -
dRXN_GLUTDECARBOX-RXN_ENDOPLASMIC_RETICULUMNo1 | 5.29559e-05 prot_KAI7839398.1 + pmet_dRXN_GLUTDECARBOX-RXN_ENDOPLASMIC_RETICULUM → | 0 | - | - | -
e_KAI7839402.1 | 60248.4 Pool → prot_KAI7839402.1 | 0 | - | - | -
e_KAI7839417.1 | 42196.8 Pool → prot_KAI7839417.1 | 0 | - | - | -
e_KAI7839438.1 | 91522.6 Pool → prot_KAI7839438.1 | 0 | - | - | -
e_KAI7839439.1 | 38671.1 Pool → prot_KAI7839439.1 | 0 | - | - | -
ATPSYN-RXNNo10 | 4.7277e-05 prot_KAI7839439.1 + pmet_ATPSYN-RXN → | 0 | - | - | -
e_KAI7839446.1 | 31664 Pool → prot_KAI7839446.1 | 0 | - | - | -
RXN0-5224No4 | 1.63057e-05 prot_KAI7839446.1 + pmet_RXN0-5224 → | 0 | - | - | -
CARBODEHYDRAT-RXNNo4 | 1.63057e-05 prot_KAI7839446.1 + pmet_CARBODEHYDRAT-RXN → | 0 | - | - | -
e_KAI7839448.1 | 87692.1 Pool → prot_KAI7839448.1 | 0 | - | - | -
e_KAI7839449.1 | 96503.9 Pool → prot_KAI7839449.1 | 0 | - | - | -
TREHALOSEPHOSPHA-RXNNo2 | 3.93577e-05 prot_KAI7839449.1 + pmet_TREHALOSEPHOSPHA-RXN → | 0 | - | - | -
TREHALOSE6PSYN-RXNNo2 | 7.57626e-05 prot_KAI7839449.1 + pmet_TREHALOSE6PSYN-RXN → | 0 | - | - | -
e_KAI7839457.1 | 16898.9 Pool → prot_KAI7839457.1 | 0 | - | - | -
ATPSYN-RXNNo11 | 3.10197e-05 prot_KAI7839457.1 + pmet_ATPSYN-RXN → | 0 | - | - | -
e_KAI7839458.1 | 130426 Pool → prot_KAI7839458.1 | 0 | - | - | -
e_KAI7839466.1 | 113963 Pool → prot_KAI7839466.1 | 0 | - | - | -
e_KAI7839481.1 | 99917.8 Pool → prot_KAI7839481.1 | 0 | - | - | -
RXN-11502No1 | 2.22832e-06 prot_KAI7839481.1 + pmet_RXN-11502 → | 0 | - | - | -
2.4.1.82-RXNNo2 | 2.5101e-06 prot_KAI7839481.1 + pmet_2.4.1.82-RXN → | 0 | - | - | -
e_KAI7839512.1 | 53963.6 Pool → prot_KAI7839512.1 | 0 | - | - | -
e_KAI7839545.1 | 40535.2 Pool → prot_KAI7839545.1 | 0 | - | - | -
e_KAI7839570.1 | 63772.7 Pool → prot_KAI7839570.1 | 0 | - | - | -
e_KAI7839571.1 | 209469 Pool → prot_KAI7839571.1 | 0 | - | - | -
e_KAI7839602.1 | 53952.8 Pool → prot_KAI7839602.1 | 0 | - | - | -
e_KAI7839611.1 | 35896.1 Pool → prot_KAI7839611.1 | 0 | - | - | -
e_KAI7839624.1 | 38751.6 Pool → prot_KAI7839624.1 | 0 | - | - | -
e_KAI7839639.1 | 18260.8 Pool → prot_KAI7839639.1 | 0 | - | - | -
e_KAI7839642.1 | 16195.4 Pool → prot_KAI7839642.1 | 0 | - | - | -
e_KAI7839648.1 | 26561.8 Pool → prot_KAI7839648.1 | 0 | - | - | -
RXN-6622No3 | 7.01548e-06 prot_KAI7839648.1 + pmet_RXN-6622 → | 0 | - | - | -
e_KAI7839664.1 | 95492.3 Pool → prot_KAI7839664.1 | 0 | - | - | -
R13051No2 | 6.69119e-06 prot_KAI7839664.1 + pmet_R13051 → | 0 | - | - | -
R13065No2 | 7.99972e-06 prot_KAI7839664.1 + pmet_R13065 → | 0 | - | - | -
R13081No2 | 7.76508e-06 prot_KAI7839664.1 + pmet_R13081 → | 0 | - | - | -
e_KAI7839689.1 | 89349.6 Pool → prot_KAI7839689.1 | 0 | - | - | -
ATPSYN-RXNNo12 | 0.000152261 prot_KAI7839689.1 + pmet_ATPSYN-RXN → | 0 | - | - | -
e_KAI7839690.1 | 88366.4 Pool → prot_KAI7839690.1 | 0 | - | - | -
ATPSYN-RXNNo13 | 0.000119283 prot_KAI7839690.1 + pmet_ATPSYN-RXN → | 0 | - | - | -
e_KAI7839764.1 | 49709.8 Pool → prot_KAI7839764.1 | 0 | - | - | -
e_KAI7839770.1 | 36997.6 Pool → prot_KAI7839770.1 | 0 | - | - | -
e_KAI7839809.1 | 42187.2 Pool → prot_KAI7839809.1 | 0 | - | - | -
e_KAI7839821.1 | 70077.1 Pool → prot_KAI7839821.1 | 0 | - | - | -
e_KAI7839836.1 | 879587 Pool → prot_KAI7839836.1 | 0 | - | - | -
e_KAI7839845.1 | 70017.1 Pool → prot_KAI7839845.1 | 0 | - | - | -
RXN-12492No3 | 7.21262e-06 prot_KAI7839845.1 + pmet_RXN-12492 → | 0 | - | - | -
e_KAI7839859.1 | 26663.4 Pool → prot_KAI7839859.1 | 0 | - | - | -
e_KAI7839863.1 | 25583.1 Pool → prot_KAI7839863.1 | 0 | - | - | -
e_KAI7839868.1 | 27798.1 Pool → prot_KAI7839868.1 | 0 | - | - | -
e_KAI7839871.1 | 104248 Pool → prot_KAI7839871.1 | 0 | - | - | -
e_KAI7839891.1 | 75834.2 Pool → prot_KAI7839891.1 | 0 | - | - | -
e_KAI7839906.1 | 60059.9 Pool → prot_KAI7839906.1 | 0 | - | - | -
e_KAI7839908.1 | 71062.9 Pool → prot_KAI7839908.1 | 0 | - | - | -
e_KAI7839913.1 | 139595 Pool → prot_KAI7839913.1 | 0 | - | - | -
e_KAI7839914.1 | 29871.8 Pool → prot_KAI7839914.1 | 0 | - | - | -
e_KAI7839948.1 | 53383.1 Pool → prot_KAI7839948.1 | 0 | - | - | -
e_KAI7839959.1 | 58437.6 Pool → prot_KAI7839959.1 | 0 | - | - | -
e_KAI7839966.1 | 78137.5 Pool → prot_KAI7839966.1 | 0 | - | - | -
e_KAI7839998.1 | 56861.6 Pool → prot_KAI7839998.1 | 0 | - | - | -
CHORISMATEMUT-RXNNo1 | 0.000149706 prot_KAI7839998.1 + pmet_CHORISMATEMUT-RXN → | 0 | - | - | -
e_KAI7840008.1 | 125830 Pool → prot_KAI7840008.1 | 0 | - | - | -
3.2.1.48-RXNNo6 | 4.4756e-06 prot_KAI7840008.1 + pmet_3.2.1.48-RXN → | 0 | - | - | -
e_KAI7840018.1 | 239477 Pool → prot_KAI7840018.1 | 0 | - | - | -
e_KAI7840021.1 | 37053.9 Pool → prot_KAI7840021.1 | 0 | - | - | -
e_KAI7840049.1 | 65722.3 Pool → prot_KAI7840049.1 | 0 | - | - | -
e_KAI7840054.1 | 15863.2 Pool → prot_KAI7840054.1 | 0 | - | - | -
NUCLEOSIDE-DIP-KIN-RXNNo2 | 4.43518e-05 prot_KAI7840054.1 + pmet_NUCLEOSIDE-DIP-KIN-RXN → | 0 | - | - | -
RXN-14228No2 | 2.30401e-05 prot_KAI7840054.1 + pmet_RXN-14228 → | 0 | - | - | -
e_KAI7840058.1 | 39256.6 Pool → prot_KAI7840058.1 | 0 | - | - | -
RXN-12484No1 | 1.47499e-05 prot_KAI7840058.1 + pmet_RXN-12484 → | 0 | - | - | -
RXN-8772No1 | 1.50732e-05 prot_KAI7840058.1 + pmet_RXN-8772 → | 0 | - | - | -
e_KAI7840059.1 | 40675.5 Pool → prot_KAI7840059.1 | 0 | - | - | -
e_KAI7840072.1 | 39218.5 Pool → prot_KAI7840072.1 | 0 | - | - | -
SULFOCYS-RXNNo5 | 1.00234e-05 prot_KAI7840072.1 + pmet_SULFOCYS-RXN → | 0 | - | - | -
L-3-CYANOALANINE-SYNTHASE-RXNNo4 | 1.43271e-05 prot_KAI7840072.1 + pmet_L-3-CYANOALANINE-SYNTHASE-RXN → | 0 | - | - | -
R04859No6: cysteine synthase (Thiosulfate) | 1.03263e-05 prot_KAI7840072.1 + pmet_R04859 → | 0 | - | - | -
e_KAI7840075.1 | 24426.4 Pool → prot_KAI7840075.1 | 0 | - | - | -
e_KAI7840079.1 | 43091.9 Pool → prot_KAI7840079.1 | 0 | - | - | -
e_KAI7840084.1 | 136898 Pool → prot_KAI7840084.1 | 0 | - | - | -
e_KAI7840088.1 | 35597.4 Pool → prot_KAI7840088.1 | 0 | - | - | -
dRXN_R01702_MITOCHONDRIONNo1 | 3.85244e-05 prot_KAI7840088.1 + pmet_dRXN_R01702_MITOCHONDRION → | 0 | - | - | -
dRXN_R04225_MITOCHONDRIONNo1 | 3.85261e-05 prot_KAI7840088.1 + pmet_dRXN_R04225_MITOCHONDRION → | 0 | - | - | -
e_KAI7840151.1 | 57026.2 Pool → prot_KAI7840151.1 | 0 | - | - | -
e_KAI7840160.1 | 87093 Pool → prot_KAI7840160.1 | 0 | - | - | -
R02508No2: O-Succinyl-L-homoserine succinate-lyase (adding cysteine) | 1.60169e-05 prot_KAI7840160.1 + pmet_R02508 → | 0 | - | - | -
dRXN_R02026_CYTOPLASMNo2 | 1.42188e-05 prot_KAI7840160.1 + pmet_dRXN_R02026_CYTOPLASM → | 0 | - | - | -
dRXN_R04930_CYTOPLASMNo2 | 2.65682e-05 prot_KAI7840160.1 + pmet_dRXN_R04930_CYTOPLASM → | 0 | - | - | -
dRXN_R04945_CYTOPLASMNo2 | 1.38018e-05 prot_KAI7840160.1 + pmet_dRXN_R04945_CYTOPLASM → | 0 | - | - | -
e_KAI7840163.1 | 178346 Pool → prot_KAI7840163.1 | 0 | - | - | -
e_KAI7840174.1 | 107760 Pool → prot_KAI7840174.1 | 0 | - | - | -
FRUCTOKINASE-RXNNo2 | 5.04147e-05 prot_KAI7840174.1 + pmet_FRUCTOKINASE-RXN → | 0 | - | - | -
e_KAI7840189.1 | 58380 Pool → prot_KAI7840189.1 | 0 | - | - | -
e_KAI7840203.1 | 25894.7 Pool → prot_KAI7840203.1 | 0 | - | - | -
TROPINE-DEHYDROGENASE-RXNNo2 | 0.000125143 prot_KAI7840203.1 + pmet_TROPINE-DEHYDROGENASE-RXN → | 0 | - | - | -
e_KAI7840204.1 | 41291.4 Pool → prot_KAI7840204.1 | 0 | - | - | -
GLUTDEHYD-RXNNo1 | 2.76922e-06 prot_KAI7840204.1 + pmet_GLUTDEHYD-RXN → | 0 | - | - | -
e_KAI7840225.1 | 122960 Pool → prot_KAI7840225.1 | 0 | - | - | -
e_KAI7840233.1 | 50195.8 Pool → prot_KAI7840233.1 | 0 | - | - | -
N-ACETYLTRANSFER-RXNNo1 | 1.70405e-05 prot_KAI7840233.1 + pmet_N-ACETYLTRANSFER-RXN → | 0 | - | - | -
e_KAI7840235.1 | 108572 Pool → prot_KAI7840235.1 | 0 | - | - | -
e_KAI7840236.1 | 47704.7 Pool → prot_KAI7840236.1 | 0 | - | - | -
e_KAI7840251.1 | 48995.5 Pool → prot_KAI7840251.1 | 0 | - | - | -
PEPTIDYLPROLYL-ISOMERASE-RXNNo10 | 1.01285e-05 prot_KAI7840251.1 + pmet_PEPTIDYLPROLYL-ISOMERASE-RXN → | 0 | - | - | -
e_KAI7840258.1 | 56016 Pool → prot_KAI7840258.1 | 0 | - | - | -
e_KAI7840303.1 | 73514.7 Pool → prot_KAI7840303.1 | 0 | - | - | -
e_KAI7840314.1 | 45487.1 Pool → prot_KAI7840314.1 | 0 | - | - | -
e_KAI7840315.1 | 82080.1 Pool → prot_KAI7840315.1 | 0 | - | - | -
e_KAI7840319.1 | 84962.6 Pool → prot_KAI7840319.1 | 0 | - | - | -
e_KAI7840320.1 | 43947.8 Pool → prot_KAI7840320.1 | 0 | - | - | -
NADH-DEHYDROG-A-RXNNo4 | 4.48709e-05 prot_KAI7840320.1 + pmet_NADH-DEHYDROG-A-RXN → | 0 | - | - | -
e_KAI7840326.1 | 22844.3 Pool → prot_KAI7840326.1 | 0 | - | - | -
e_KAI7840333.1 | 53428.7 Pool → prot_KAI7840333.1 | 0 | - | - | -
e_KAI7840335.1 | 48450.3 Pool → prot_KAI7840335.1 | 0 | - | - | -
e_KAI7840338.1 | 72363.1 Pool → prot_KAI7840338.1 | 0 | - | - | -
e_KAI7840342.1 | 121419 Pool → prot_KAI7840342.1 | 0 | - | - | -
e_KAI7840344.1 | 37931 Pool → prot_KAI7840344.1 | 0 | - | - | -
e_KAI7840346.1 | 63647.2 Pool → prot_KAI7840346.1 | 0 | - | - | -
e_KAI7840350.1 | 36362.3 Pool → prot_KAI7840350.1 | 0 | - | - | -
e_KAI7840385.1 | 67038 Pool → prot_KAI7840385.1 | 0 | - | - | -
e_KAI7840387.1 | 36419.6 Pool → prot_KAI7840387.1 | 0 | - | - | -
e_KAI7840389.1 | 39961.2 Pool → prot_KAI7840389.1 | 0 | - | - | -
e_KAI7840423.1 | 125956 Pool → prot_KAI7840423.1 | 0 | - | - | -
e_KAI7840424.1 | 123257 Pool → prot_KAI7840424.1 | 0 | - | - | -
e_KAI7840431.1 | 180692 Pool → prot_KAI7840431.1 | 0 | - | - | -
e_KAI7840432.1 | 179715 Pool → prot_KAI7840432.1 | 0 | - | - | -
e_KAI7840433.1 | 178342 Pool → prot_KAI7840433.1 | 0 | - | - | -
e_KAI7840444.1 | 54945.4 Pool → prot_KAI7840444.1 | 0 | - | - | -
e_KAI7840483.1 | 55346.7 Pool → prot_KAI7840483.1 | 0 | - | - | -
e_KAI7840508.1 | 127662 Pool → prot_KAI7840508.1 | 0 | - | - | -
e_KAI7840509.1 | 43505.4 Pool → prot_KAI7840509.1 | 0 | - | - | -
RXN-10814No6 | 1.28017e-06 prot_KAI7840509.1 + pmet_RXN-10814 → | 0 | - | - | -
TYROSINE-AMINOTRANSFERASE-RXNNo6 | 1.1708e-06 prot_KAI7840509.1 + pmet_TYROSINE-AMINOTRANSFERASE-RXN → | 0 | - | - | -
RXN-11737No4 | 1.07077e-06 prot_KAI7840509.1 + pmet_RXN-11737 → | 0 | - | - | -
3-SULFINOALANINE-AMINOTRANSFERASE-RXNNo4 | 1.07077e-06 prot_KAI7840509.1 + pmet_3-SULFINOALANINE-AMINOTRANSFERASE-RXN → | 0 | - | - | -
e_KAI7840511.1 | 40579.6 Pool → prot_KAI7840511.1 | 0 | - | - | -
e_KAI7840521.1 | 113999 Pool → prot_KAI7840521.1 | 0 | - | - | -
e_KAI7840564.1 | 28713.5 Pool → prot_KAI7840564.1 | 0 | - | - | -
ATPSYN-RXNNo14 | 4.21157e-05 prot_KAI7840564.1 + pmet_ATPSYN-RXN → | 0 | - | - | -
e_KAI7840578.1 | 61011.8 Pool → prot_KAI7840578.1 | 0 | - | - | -
e_KAI7840579.1 | 94241.8 Pool → prot_KAI7840579.1 | 0 | - | - | -
e_KAI7840588.1 | 177088 Pool → prot_KAI7840588.1 | 0 | - | - | -
e_KAI7840589.1 | 172868 Pool → prot_KAI7840589.1 | 0 | - | - | -
e_KAI7840595.1 | 91460.4 Pool → prot_KAI7840595.1 | 0 | - | - | -